Selenocysteinyl-tRNA(Sec) biosynthesis in Cellulomonas denverensis

Class: Aminoacyl-tRNA biosynthesis. Proteins placed by automatic annotation (unreviewed entries).

Sub-pathway: L-seryl-tRNA(Sec) from L-serine and tRNA(Sec)
Step 1 of 1: serine--tRNA ligase (EC 6.1.1.11). Genes: serS (HGA03_03560, A0A7X6KTA0)
  tRNA(Ser) + L-serine + ATP = L-seryl-tRNA(Ser) + AMP + diphosphate + H(+) [RHEA:12292]
  tRNA(Sec) + L-serine + ATP = L-seryl-tRNA(Sec) + AMP + diphosphate + H(+) [RHEA:42580]
